Organism: Acinetobacter tjernbergiae DSM 14971 = CIP 107465. Proteins placed by automatic annotation (unreviewed entries).

Sub-pathway: sn-glycerol 3-phosphate from glycerol
Step 1 of 1: glycerol kinase (EC 2.7.1.30). Genes: glpK (F990_03394, V2UTS6)
  glycerol + ATP = sn-glycerol 3-phosphate + ADP + H(+) [RHEA:21644]

Pathway: glycerol degradation via glycerol kinase pathway (polyol metabolism) in Acinetobacter tjernbergiae DSM 14971 = CIP 107465.
